A KEGG organism pathway
Organism: Actomonas aquatica (Prokaryotes > Bacteria > Verrucomicrobiota > Actomonas)
Derived from the reference map by orthology, which does not show that the pathway is active here.
Only part of this genome's gene assignments is listed here.

## Reaction sequence 1 (genes listed for only part of it)
(1) Chorismate => Anthranilate. Chorismate + Ammonia <=> Anthranilate + Pyruvate + H2O (R00985, EC 4.1.3.27). Catalysed by anthranilate synthase component I: trpE (K1X11_023265); anthranilate synthase component II: K1X11_009425. Alternatively: Chorismate + L-Glutamine <=> Anthranilate + Pyruvate + L-Glutamate (R00986, EC 4.1.3.27). Catalysed by anthranilate synthase component I: trpE; anthranilate synthase component II: K1X11_009425.
(2) Anthranilate <=> N-(5-Phospho-D-ribosyl)anthranilate. N-(5-Phospho-D-ribosyl)anthranilate + Diphosphate <=> Anthranilate + 5-Phospho-alpha-D-ribose 1-diphosphate (R01073, EC 2.4.2.18). Catalysed by anthranilate phosphoribosyltransferase: trpD (K1X11_000845).
(3) N-(5-Phospho-D-ribosyl)anthranilate <=> 1-(2-Carboxyphenylamino)-1-deoxy-D-ribulose 5-phosphate. Reaction R03509.
(4) 1-(2-Carboxyphenylamino)-1-deoxy-D-ribulose 5-phosphate <=> Indoleglycerol phosphate. Reaction R03508.
(5) Indoleglycerol phosphate <=> L-Tryptophan. L-Serine + Indoleglycerol phosphate <=> L-Tryptophan + D-Glyceraldehyde 3-phosphate + H2O (R02722, EC 4.2.1.20). Catalysed by tryptophan synthase alpha chain: trpA (K1X11_006905); tryptophan synthase beta chain: trpB (K1X11_005565), trpB (K1X11_007465).

## Reaction sequence 2 (genes listed for only part of it)
(1) Phosphoenolpyruvate + D-Erythrose 4-phosphate => 2-Dehydro-3-deoxy-D-arabino-heptonate 7-phosphate. Phosphoenolpyruvate + D-Erythrose 4-phosphate + H2O <=> 2-Dehydro-3-deoxy-D-arabino-heptonate 7-phosphate + Orthophosphate (R01826, EC 2.5.1.54). Catalysed by 3-deoxy-7-phosphoheptulonate synthase: K1X11_015190.
(2) 2-Dehydro-3-deoxy-D-arabino-heptonate 7-phosphate => 3-Dehydroquinate. 2-Dehydro-3-deoxy-D-arabino-heptonate 7-phosphate <=> 3-Dehydroquinate + Orthophosphate (R03083, EC 4.2.3.4). Catalysed by 3-dehydroquinate synthase: aroB (K1X11_007380).
(3) 3-Dehydroquinate <=> 3-Dehydroshikimate. 3-Dehydroquinate <=> 3-Dehydroshikimate + H2O (R03084, EC 4.2.1.10). Catalysed by 3-dehydroquinate dehydratase II: aroQ (K1X11_006195).
(4) 3-Dehydroshikimate <=> Shikimate. Reaction R02413.
(5) Shikimate => Shikimate 3-phosphate. Reaction R02412.
(6) Shikimate 3-phosphate <=> 5-O-(1-Carboxyvinyl)-3-phosphoshikimate. Phosphoenolpyruvate + Shikimate 3-phosphate <=> Orthophosphate + 5-O-(1-Carboxyvinyl)-3-phosphoshikimate (R03460, EC 2.5.1.19). Catalysed by 3-phosphoshikimate 1-carboxyvinyltransferase: aroA (K1X11_020980).
(7) 5-O-(1-Carboxyvinyl)-3-phosphoshikimate => Chorismate. 5-O-(1-Carboxyvinyl)-3-phosphoshikimate <=> Chorismate + Orthophosphate (R01714, EC 4.2.3.5). Catalysed by chorismate synthase: aroC (K1X11_019515).

## Further reactions
* Chorismate <=> Prephenate (R01715, EC 5.4.99.5). Catalysed by chorismate mutase / prephenate dehydratase: pheA (K1X11_001265).
* Prephenate => Phenylpyruvate. Prephenate <=> Phenylpyruvate + H2O + CO2 (R01373, EC 4.2.1.51). Catalysed by chorismate mutase / prephenate dehydratase: pheA.
* Phenylpyruvate <=> L-Phenylalanine. L-Phenylalanine + 2-Oxoglutarate <=> Phenylpyruvate + L-Glutamate (R00694, EC 2.6.1.1, 2.6.1.9). Catalysed by aspartate aminotransferase: K1X11_006230; histidinol-phosphate aminotransferase: hisC (K1X11_009500), hisC (K1X11_020335).
* 3-(4-Hydroxyphenyl)pyruvate <=> L-Tyrosine. L-Tyrosine + 2-Oxoglutarate <=> 3-(4-Hydroxyphenyl)pyruvate + L-Glutamate (R00734, EC 2.6.1.1, 2.6.1.9). Catalysed by aspartate aminotransferase: K1X11_006230; histidinol-phosphate aminotransferase: hisC.
* L-Arogenate => L-Phenylalanine. L-Arogenate <=> L-Phenylalanine + H2O + CO2 (R00691, EC 4.2.1.51). Catalysed by chorismate mutase / prephenate dehydratase: pheA.
* Indoleglycerol phosphate <=> Indole. Indoleglycerol phosphate <=> Indole + D-Glyceraldehyde 3-phosphate (R02340, EC 4.2.1.20). Catalysed by tryptophan synthase alpha chain: trpA; tryptophan synthase beta chain: trpB.
* Indole => L-Tryptophan. L-Serine + Indole <=> L-Tryptophan + H2O (R00674, EC 4.2.1.20). Catalysed by tryptophan synthase alpha chain: trpA; tryptophan synthase beta chain: trpB.

The pathway described above: Phenylalanine, tyrosine and tryptophan biosynthesis - Actomonas aquatica
KEGG pathway aaqw00400
Class: Metabolism > Amino acid metabolism

## Modules complete in this genome
* Tryptophan biosynthesis, chorismate => tryptophan (M00023)
